Pathway: Ubiquinone and other terpenoid-quinone biosynthesis - Serratia proteamaculans
KEGG pathway spe00130
Organism: Serratia proteamaculans (Prokaryotes > Bacteria > Enterobacteria > Serratia)
The steps and any description are KEGG's general ones. This genome's genes are matched to them by orthology.
Class: Metabolism > Metabolism of cofactors and vitamins

Ubiquinone (UQ), also called coenzyme Q, and plastoquinone (PQ) are electron carriers in oxidative phosphorylation and photosynthesis, respectively. The quinoid nucleus of ubiquinone is derived from the shikimate pathway; 4-hydroxybenzoate is directly formed from chorismate in bacteria, while it can be formed from either chorismate or tyrosine in yeast. The following biosynthesis of terpenoid moiety involves reactions of prenylation, decarboxylation, and three hydroxylations alternating with three methylations. The order of these reactions are somewhat different between bacteria and yeast. Phylloquinone (vitamin K1), menaquinone (vitamin K2), and tocopherol (vitamin E) are fat-soluble vitamins. Phylloquinone is a compound present in all photosynthetic plants serving as a cofactor for photosystem I-mediated electron transport. Menaquinone is an obligatory component of the electron-transfer pathway in bacteria.

[Menaquinone biosynthesis, chorismate (+ polyprenyl-PP) => menaquinol (module M00116, complete in this genome)]
1) Chorismate <=> Isochorismate (R01717, EC 5.4.4.2). Catalysed by isochorismate synthase: Spro_3421; menaquinone-specific isochorismate synthase: Spro_3284.
2) Isochorismate => 2-Succinyl-5-enolpyruvyl-6-hydroxy-3-cyclohexene-1-carboxylate. Isochorismate + 2-Oxoglutarate <=> 2-Succinyl-5-enolpyruvyl-6-hydroxy-3-cyclohexene-1-carboxylate + CO2 (R08165, EC 2.2.1.9). Catalysed by 2-succinyl-5-enolpyruvyl-6-hydroxy-3-cyclohexene-1-carboxylate synthase: Spro_3283.
3) 2-Succinyl-5-enolpyruvyl-6-hydroxy-3-cyclohexene-1-carboxylate => (1R,6R)-6-Hydroxy-2-succinylcyclohexa-2,4-diene-1-carboxylate. 2-Succinyl-5-enolpyruvyl-6-hydroxy-3-cyclohexene-1-carboxylate <=> (1R,6R)-6-Hydroxy-2-succinylcyclohexa-2,4-diene-1-carboxylate + Pyruvate (R08166, EC 4.2.99.20). Catalysed by 2-succinyl-6-hydroxy-2,4-cyclohexadiene-1-carboxylate synthase: Spro_3282.
4) (1R,6R)-6-Hydroxy-2-succinylcyclohexa-2,4-diene-1-carboxylate => 2-Succinylbenzoate. 2-Succinylbenzoate + H2O <=> (1R,6R)-6-Hydroxy-2-succinylcyclohexa-2,4-diene-1-carboxylate (R04031, EC 4.2.1.113). Catalysed by o-succinylbenzoate synthase: Spro_3280.
5) 2-Succinylbenzoate => 2-Succinylbenzoyl-CoA. ATP + 2-Succinylbenzoate + CoA <=> AMP + Diphosphate + 2-Succinylbenzoyl-CoA (R04030, EC 6.2.1.26). Catalysed by o-succinylbenzoate---CoA ligase: Spro_3279.
6) 2-Succinylbenzoyl-CoA <=> 1,4-Dihydroxy-2-naphthoyl-CoA. 2-Succinylbenzoyl-CoA <=> 1,4-Dihydroxy-2-naphthoyl-CoA + H2O (R07263, EC 4.1.3.36). Catalysed by naphthoate synthase: Spro_3281.
7) 1,4-Dihydroxy-2-naphthoyl-CoA => 1,4-Dihydroxy-2-naphthoate. 1,4-Dihydroxy-2-naphthoyl-CoA + H2O <=> 1,4-Dihydroxy-2-naphthoate + CoA (R07262, EC 3.1.2.28). Catalysed by 1,4-dihydroxy-2-naphthoyl-CoA hydrolase: Spro_2177.
8) 1,4-Dihydroxy-2-naphthoate + all-trans-Polyprenyl diphosphate => Demethylmenaquinol. all-trans-Polyprenyl diphosphate + 1,4-Dihydroxy-2-naphthoate <=> Demethylmenaquinol + Diphosphate + CO2 (R10757, EC 2.5.1.74). Catalysed by 1,4-dihydroxy-2-naphthoate polyprenyltransferase: Spro_4794.
9) Demethylmenaquinol => Menaquinol. Demethylmenaquinol + S-Adenosyl-L-methionine <=> Menaquinol + S-Adenosyl-L-homocysteine (R09736, EC 2.1.1.163). Catalysed by demethylmenaquinone methyltransferase / 2-methoxy-6-polyprenyl-1,4-benzoquinol methylase: Spro_0248.

[Ubiquinone biosynthesis, prokaryotes, chorismate (+ polyprenyl-PP) => ubiquinol (module M00117, complete in this genome)]
1) Chorismate <=> 4-Hydroxybenzoate. 4-Hydroxybenzoate + Pyruvate <=> Chorismate (R01302, EC 4.1.3.40). Catalysed by chorismate lyase: Spro_4464.
2) 4-Hydroxybenzoate + all-trans-Polyprenyl diphosphate => 4-Hydroxy-3-polyprenylbenzoate. all-trans-Polyprenyl diphosphate + 4-Hydroxybenzoate <=> 4-Hydroxy-3-polyprenylbenzoate + Diphosphate (R05000, EC 2.5.1.39). Catalysed by 4-hydroxybenzoate polyprenyltransferase: Spro_4463.
3) 4-Hydroxy-3-polyprenylbenzoate => 2-Polyprenylphenol. 2-Polyprenylphenol + CO2 <=> 4-Hydroxy-3-polyprenylbenzoate (R04985, EC 4.1.1.98). Catalysed by 4-hydroxy-3-polyprenylbenzoate decarboxylase: Spro_0258; flavin prenyltransferase: Spro_3327.
4) 2-Polyprenylphenol => 2-Polyprenyl-6-hydroxyphenol. 2-Polyprenylphenol + NADPH + H+ + Oxygen <=> 2-Polyprenyl-6-hydroxyphenol + NADP+ + H2O (R08768, EC 1.14.13.240). Catalysed by 2-polyprenylphenol 6-hydroxylase: Spro_3917.
5) 2-Polyprenyl-6-hydroxyphenol => 2-Polyprenyl-6-methoxyphenol. 2-Polyprenyl-6-hydroxyphenol + S-Adenosyl-L-methionine <=> 2-Polyprenyl-6-methoxyphenol + S-Adenosyl-L-homocysteine (R08769, EC 2.1.1.222). Catalysed by 2-polyprenyl-6-hydroxyphenyl methylase / 3-demethylubiquinone-9 3-methyltransferase: Spro_3270.
6) 2-Polyprenyl-6-methoxyphenol => 2-Methoxy-6-all-trans-polyprenyl-1,4-benzoquinol. 2-Polyprenyl-6-methoxyphenol + Oxygen <=> 2-Methoxy-6-all-trans-polyprenyl-1,4-benzoquinol + H2O (R12658, EC 1.14.13.-). Catalysed by 2-octaprenyl-6-methoxyphenol hydroxylase: Spro_3918.
7) 2-Methoxy-6-all-trans-polyprenyl-1,4-benzoquinol => 5-Methoxy-2-methyl-3-(all-trans-polyprenyl)benzene-1,4-diol. S-Adenosyl-L-methionine + 2-Methoxy-6-all-trans-polyprenyl-1,4-benzoquinol <=> S-Adenosyl-L-homocysteine + 5-Methoxy-2-methyl-3-(all-trans-polyprenyl)benzene-1,4-diol (R09737, EC 2.1.1.201). Catalysed by demethylmenaquinone methyltransferase / 2-methoxy-6-polyprenyl-1,4-benzoquinol methylase: Spro_0248.
8) 5-Methoxy-2-methyl-3-(all-trans-polyprenyl)benzene-1,4-diol => 3-Demethylubiquinol. 5-Methoxy-2-methyl-3-(all-trans-polyprenyl)benzene-1,4-diol + Reduced acceptor + Oxygen <=> 3-Demethylubiquinol + Acceptor + H2O (R12067, EC 1.14.99.60). Catalysed by 3-demethoxyubiquinol 3-hydroxylase: Spro_1221.
9) 3-Demethylubiquinol => Ubiquinol. S-Adenosyl-L-methionine + 3-Demethylubiquinol <=> S-Adenosyl-L-homocysteine + Ubiquinol (R12657, EC 2.1.1.64). Catalysed by 2-polyprenyl-6-hydroxyphenyl methylase / 3-demethylubiquinone-9 3-methyltransferase: Spro_3270.

[Ubiquinone biosynthesis, O2-independent, prokaryotes, chorismate (+ polyprenyl-PP) => ubiquinol (module M00989, complete in this genome)]
1) Chorismate <=> 4-Hydroxybenzoate. Reaction R01302 (Spro_4464), as in step 1 of module M00117.
2) 4-Hydroxybenzoate + all-trans-Polyprenyl diphosphate => 4-Hydroxy-3-polyprenylbenzoate. Reaction R05000 (Spro_4463), as in step 2 of module M00117.
3) 4-Hydroxy-3-polyprenylbenzoate => 2-Polyprenylphenol. Reaction R04985 (Spro_0258, Spro_3327), as in step 3 of module M00117.
4) 2-Polyprenylphenol => 2-Polyprenyl-6-hydroxyphenol. 2-Polyprenylphenol + Prephenate + Acceptor <=> 2-Polyprenyl-6-hydroxyphenol + Phenylpyruvate + CO2 + Reduced acceptor (R13439, EC 1.97.1.15). Catalysed by 2-(all-trans-polyprenyl)phenol 6-hydroxylase (prephenate) UbiU: Spro_0504; 2-(all-trans-polyprenyl)phenol 6-hydroxylase (prephenate) UbiV: Spro_0503.
5) 2-Polyprenyl-6-hydroxyphenol => 2-Polyprenyl-6-methoxyphenol. Reaction R08769 (Spro_3270), as in step 5 of module M00117.
6) 2-Polyprenyl-6-methoxyphenol => 2-Methoxy-6-all-trans-polyprenyl-1,4-benzoquinol. 2-Polyprenyl-6-methoxyphenol + Prephenate + Acceptor <=> 2-Methoxy-6-all-trans-polyprenyl-1,4-benzoquinol + Phenylpyruvate + CO2 + Reduced acceptor (R13440, EC 1.97.1.15). Catalysed by 2-(all-trans-polyprenyl)phenol 6-hydroxylase (prephenate) UbiU: Spro_0504; 2-(all-trans-polyprenyl)phenol 6-hydroxylase (prephenate) UbiV: Spro_0503.
7) 2-Methoxy-6-all-trans-polyprenyl-1,4-benzoquinol => 5-Methoxy-2-methyl-3-(all-trans-polyprenyl)benzene-1,4-diol. Reaction R09737 (Spro_0248), as in step 7 of module M00117.
8) 5-Methoxy-2-methyl-3-(all-trans-polyprenyl)benzene-1,4-diol => 3-Demethylubiquinol. 5-Methoxy-2-methyl-3-(all-trans-polyprenyl)benzene-1,4-diol + Prephenate + Acceptor <=> 3-Demethylubiquinol + Phenylpyruvate + CO2 + Reduced acceptor (R13441, EC 1.97.1.15). Catalysed by 2-(all-trans-polyprenyl)phenol 6-hydroxylase (prephenate) UbiU: Spro_0504; 2-(all-trans-polyprenyl)phenol 6-hydroxylase (prephenate) UbiV: Spro_0503.
9) 3-Demethylubiquinol => Ubiquinol. Reaction R12657 (Spro_3270), as in step 9 of module M00117.

[Further reactions]
  Phylloquinone => Phylloquinol. Phylloquinone + NADH + H+ <=> Phylloquinol + NAD+ (R03816, EC 1.6.5.2). Catalysed by NAD(P)H dehydrogenase (quinone): Spro_2460; NAD(P)H dehydrogenase (quinone): Spro_1180, Spro_1813.
  Links 2-Polyprenyl-3-methyl-6-methoxy-1,4-benzoquinone and 2-Polyprenyl-3-methyl-5-hydroxy-6-methoxy-1,4-benzoquinone. 2-Polyprenyl-3-methyl-6-methoxy-1,4-benzoquinone + Reduced acceptor + Oxygen <=> 2-Polyprenyl-3-methyl-5-hydroxy-6-methoxy-1,4-benzoquinone + Acceptor + H2O (R08775, EC 1.14.13.-). Catalysed by 3-demethoxyubiquinol 3-hydroxylase: Spro_1221.
  Menaquinone => Menaquinol. Menaquinone + H+ + NADH <=> Menaquinol + NAD+ (R02964, EC 1.6.5.2). Catalysed by NAD(P)H dehydrogenase (quinone): Spro_2460; NAD(P)H dehydrogenase (quinone): Spro_1180, Spro_1813.
  2-Polyprenyl-6-methoxyphenol + Oxygen <=> 2-Polyprenyl-6-methoxy-1,4-benzoquinone + H2O (R08773, EC 1.14.13.-). Catalysed by 2-octaprenyl-6-methoxyphenol hydroxylase: Spro_3918.
  2-Polyprenyl-6-methoxy-1,4-benzoquinone + S-Adenosyl-L-methionine <=> 2-Polyprenyl-3-methyl-6-methoxy-1,4-benzoquinone + S-Adenosyl-L-homocysteine (R08774). Catalysed by demethylmenaquinone methyltransferase / 2-methoxy-6-polyprenyl-1,4-benzoquinol methylase: Spro_0248.

[Other genes on the map]
  Spro_0505: Sterol-binding domain protein [K24843]

[Compounds on the reference map, across all species]
L-Tyrosine; 4-Hydroxybenzoate; p-Coumaroyl-CoA; Chorismate; Geranyl diphosphate; Geranylgeranyl diphosphate; Ubiquinol; trans-Cinnamate; Homogentisate; 4-Coumarate; Menaquinone; Isochorismate; 3-(4-Hydroxyphenyl)pyruvate; Phylloquinone; alpha-Tocopherol; gamma-Tocopherol; 2-Succinylbenzoate; 4-Hydroxybenzoyl-CoA; 2-Succinylbenzoyl-CoA; Phylloquinol; 1,4-Dihydroxy-2-naphthoate; (R)-3-(4-Hydroxyphenyl)lactate; 4-(beta-D-Glucosyloxy)benzoate; all-trans-Nonaprenyl diphosphate; Phytyl diphosphate; 2-Polyprenylphenol; (1R,6R)-6-Hydroxy-2-succinylcyclohexa-2,4-diene-1-carboxylate; Menaquinol; all-trans-Polyprenyl diphosphate; 4-Hydroxy-3-polyprenylbenzoate; Vitamin K1 epoxide; Spirodilactone; Geranylhydroquinone; 2-Phytyl-1,4-naphthoquinone; delta-Tocopherol; beta-Tocopherol; alpha-Tocotrienol; beta-Tocotrienol; gamma-Tocotrienol; delta-Tocotrienol; 1,4-Dihydroxy-2-naphthoyl-CoA; 2-Methyl-6-phytylquinol; 2,3-Dimethyl-5-phytylquinol; 2-Succinyl-5-enolpyruvyl-6-hydroxy-3-cyclohexene-1-carboxylate; Plastoquinol-9; Futalosine; Dehypoxanthine futalosine; Cyclic dehypoxanthine futalosine; 1,4-Dihydroxy-6-naphthoate; Shikonin; 2-Polyprenyl-6-hydroxyphenol; 2-Polyprenyl-6-methoxyphenol; 3,4-Dihydroxy-5-polyprenylbenzoate; 3-Methoxy-4-hydroxy-5-polyprenylbenzoate; 2-Methyl-6-solanyl-1,4-benzoquinol; Geranyl-hydroxybenzoate; 3''-Hydroxy-geranylhydroquinone; Deoxyshikonin; Dihydroechinofuran; Dihydroshikonofuran; Demethylmenaquinol; 2-Methoxy-6-all-trans-polyprenyl-1,4-benzoquinol; 5-Methoxy-2-methyl-3-(all-trans-polyprenyl)benzene-1,4-diol; 2,3-Epoxymenaquinone; 6-Geranylgeranyl-2-methylbenzene-1,4-diol; 6-Geranylgeranyl-2,3-dimethylbenzene-1,4-diol; 3-[(1-Carboxyvinyl)oxy]benzoate; 6-Amino-6-deoxyfutalosine; Demethylphylloquinol; 3-Demethylubiquinol; 2-Carboxy-1,4-naphthoquinone

[Modules complete in this genome]
  Menaquinone biosynthesis, chorismate (+ polyprenyl-PP) => menaquinol (M00116)
  Ubiquinone biosynthesis, prokaryotes, chorismate (+ polyprenyl-PP) => ubiquinol (M00117)
  Ubiquinone biosynthesis, O2-independent, prokaryotes, chorismate (+ polyprenyl-PP) => ubiquinol (M00989)

[Related pathways]
  Oxidative phosphorylation; Phenylalanine, tyrosine and tryptophan biosynthesis; Terpenoid backbone biosynthesis
